# CG31145
Organism: Drosophila melanogaster
Protein name: Extracellular serine/threonine protein CG31145

Receptors in cell-cell communication lists:
C4st: listed by FlyPhoneDB2; other; low rank; prediction
CG11007 (Thioredoxin-related transmembrane protein 2 homolog): listed by FlyPhoneDB2; other; low rank; prediction
CG31145 (Extracellular serine/threonine protein CG31145): listed by FlyPhoneDB2; other; low rank; prediction
CG3662: listed by FlyPhoneDB2; other; low rank; prediction
CG8668: listed by FlyPhoneDB2; other; low rank; prediction
Cad96Cb: listed by FlyPhoneDB2; other; low rank; prediction
CadN (Neural-cadherin): listed by FlyPhoneDB2; other; low rank; prediction
Sdc (Syndecan): listed by FlyPhoneDB2; other; low rank; prediction
Stim (Stromal interaction molecule homolog): listed by FlyPhoneDB2; other; low rank; prediction
crb (Protein crumbs): listed by FlyPhoneDB2; other; low rank; prediction
sws (Neuropathy target esterase sws): listed by FlyPhoneDB2; other; low rank; prediction